# Mismatch repair - Strongylocentrotus purpuratus (purple sea urchin)
KEGG pathway spu03430
Organism: Strongylocentrotus purpuratus (purple sea urchin) (Eukaryotes > Animals > other Deuterostomes > Echinoderms)
Genes are placed on KEGG's reference pathway by orthology. The organism may not use every step.
Class: Genetic Information Processing > Replication and repair

[Genes]
ssbp1 (100894038): single-stranded DNA-binding protein, mitochondrial [K03111]
pms2 (581506): mismatch repair endonuclease PMS2 [K10858]
mlh1 (588545): DNA mismatch repair protein Mlh1 [K08734]
msh6 (593059): DNA mismatch repair protein Msh6 [K08737]
msh2 (589363): DNA mismatch repair protein Msh2 [K08735]
msh3 (756012): DNA mismatch repair protein Msh3 [K08736]
115929660: DNA mismatch repair protein Mlh3-like [K08739]
575007: DNA mismatch repair protein Mlh3 [K08739]
rfc1 (593379): replication factor C subunit 1 isoform X1 [K10754]
115918535: replication factor C subunit 4-like [K10755]
582287: replication factor C subunit 4 [K10755]
rfc2 (585743): replication factor C subunit 2 [K10755]
rfc3 (576419): replication factor C subunit 3 [K10756]
590824: LOW QUALITY PROTEIN: replication factor C subunit 5 [K10756]
764228: replication factor C subunit 5 [K10756]
115918456: LOW QUALITY PROTEIN: proliferating cell nuclear antigen-like [K04802]
765052: proliferating cell nuclear antigen [K04802]
exo1 (762697): exonuclease 1 isoform X1 [K10746; EC 3.1.-.-]
580037: replication protein A 70 kDa DNA-binding subunit isoform X1 [K07466]
757112: replication protein A 70 kDa DNA-binding subunit isoform X1 [K07466]
105446431: replication protein A 32 kDa subunit-B-like isoform X1 [K10739]
752535: replication protein A 32 kDa subunit-B-like isoform X1 [K10739]
rpa3 (576263): replication protein A 14 kDa subunit [K10740]
pold1 (100893055): DNA polymerase delta catalytic subunit isoform X1 [K02327; EC 2.7.7.7]
pold2 (577017): DNA polymerase delta subunit 2 [K02328]
pold3 (586784): DNA polymerase delta subunit 3 isoform X1 [K03504]
100889220: DNA polymerase delta subunit 4 [K03505]
115926799: DNA polymerase delta subunit 4-like [K03505]
lig1 (752989): DNA ligase 1 isoform X1 [K10747; EC 6.5.1.1, 6.5.1.6, 6.5.1.7]
